A KEGG organism pathway
Organism: Jeotgalibaca dankookensis (Prokaryotes > Bacteria > Bacilli > Jeotgalibaca)
Genes are placed on KEGG's reference pathway by orthology. The organism may not use every step.

Reaction sequence 1
Step 1: Glycerone phosphate <=> D-Glyceraldehyde 3-phosphate. D-Glyceraldehyde 3-phosphate <=> Glycerone phosphate (R01015, EC 5.3.1.1). Catalysed by triosephosphate isomerase (TIM): tpiA (BW727_101085).
Step 2: D-Glyceraldehyde 3-phosphate <=> 3-Phospho-D-glyceroyl phosphate. D-Glyceraldehyde 3-phosphate + Orthophosphate + NAD+ <=> 3-Phospho-D-glyceroyl phosphate + NADH + H+ (R01061, EC 1.2.1.12). Catalysed by glyceraldehyde 3-phosphate dehydrogenase (phosphorylating): gapA1 (BW727_101087).
Step 3: 3-Phospho-D-glyceroyl phosphate <=> 3-Phospho-D-glycerate. ATP + 3-Phospho-D-glycerate <=> ADP + 3-Phospho-D-glyceroyl phosphate (R01512, EC 2.7.2.3). Catalysed by phosphoglycerate kinase: pgk (BW727_101086).
Step 4: 3-Phospho-D-glycerate <=> 2-Phospho-D-glycerate. 2-Phospho-D-glycerate <=> 3-Phospho-D-glycerate (R01518, EC 5.4.2.12). Catalysed by 2,3-bisphosphoglycerate-independent phosphoglycerate mutase: gpmI (BW727_101084).
Step 5: 2-Phospho-D-glycerate <=> Phosphoenolpyruvate. 2-Phospho-D-glycerate <=> Phosphoenolpyruvate + H2O (R00658, EC 4.2.1.11). Catalysed by enolase 1/2/3: eno (BW727_101083).
Step 6: Phosphoenolpyruvate => Pyruvate. ATP + Pyruvate <=> ADP + Phosphoenolpyruvate (R00200, EC 2.7.1.40). Catalysed by pyruvate kinase: pyk (BW727_100637).

Reaction sequence 2
Step 1: Pyruvate + Thiamin diphosphate => 2-(alpha-Hydroxyethyl)thiamine diphosphate. Pyruvate + Thiamin diphosphate <=> 2-(alpha-Hydroxyethyl)thiamine diphosphate + CO2 (R00014, EC 1.2.4.1). Catalysed by pyruvate dehydrogenase E1 component subunit alpha: pdhA (BW727_100507); pyruvate dehydrogenase E1 component subunit beta: pdhB (BW727_100508).
Step 2: 2-(alpha-Hydroxyethyl)thiamine diphosphate + Enzyme N6-(lipoyl)lysine <=> [Dihydrolipoyllysine-residue acetyltransferase] S-acetyldihydrolipoyllysine + Thiamin diphosphate (R03270, EC 1.2.4.1). Catalysed by pyruvate dehydrogenase E1 component subunit alpha: pdhA; pyruvate dehydrogenase E1 component subunit beta: pdhB.
Step 3: [Dihydrolipoyllysine-residue acetyltransferase] S-acetyldihydrolipoyllysine <=> Acetyl-CoA + Enzyme N6-(dihydrolipoyl)lysine. Acetyl-CoA + Enzyme N6-(dihydrolipoyl)lysine <=> CoA + [Dihydrolipoyllysine-residue acetyltransferase] S-acetyldihydrolipoyllysine (R02569, EC 2.3.1.12). Catalysed by pyruvate dehydrogenase E2 component (dihydrolipoyllysine-residue acetyltransferase): pdhC_1 (BW727_100509).
  Alternative to steps 1-3: Pyruvate => Acetyl-CoA. Pyruvate + CoA + NAD+ <=> Acetyl-CoA + CO2 + NADH + H+ (R00209, EC 1.2.1.104). Catalysed by pyruvate dehydrogenase E1 component subunit alpha: pdhA; pyruvate dehydrogenase E1 component subunit beta: pdhB; dihydrolipoyl dehydrogenase: pdhD (BW727_100510), lpd (BW727_101906); pyruvate dehydrogenase E2 component (dihydrolipoyllysine-residue acetyltransferase): pdhC_1.
Step 4: Enzyme N6-(dihydrolipoyl)lysine <=> Enzyme N6-(lipoyl)lysine. Enzyme N6-(dihydrolipoyl)lysine + NAD+ <=> Enzyme N6-(lipoyl)lysine + NADH + H+ (R07618, EC 1.8.1.4). Catalysed by dihydrolipoyl dehydrogenase: pdhD, lpd.

Reaction sequence 3 (genes listed for only part of it)
Step 1: alpha-D-Glucose => alpha-D-Glucose 6-phosphate. ATP + alpha-D-Glucose <=> ADP + alpha-D-Glucose 6-phosphate (R01786, EC 2.7.1.2). Catalysed by glucokinase: glcK (BW727_100605), bglK_1 (BW727_101400).
Step 2: alpha-D-Glucose 6-phosphate <=> D-Fructose 6-phosphate (R13199, EC 5.3.1.9). Catalysed by glucose-6-phosphate isomerase: pgi (BW727_100984).
Step 3: D-Fructose 6-phosphate => D-Fructose 1,6-bisphosphate. ATP + D-Fructose 6-phosphate <=> ADP + D-Fructose 1,6-bisphosphate (R00756, EC 2.7.1.11). Catalysed by 6-phosphofructokinase 1: pfkA (BW727_100636).
Step 4: D-Fructose 1,6-bisphosphate <=> Glycerone phosphate + D-Glyceraldehyde 3-phosphate. Reaction R01068. No gene is listed for this step.
Step 5: Glycerone phosphate <=> D-Glyceraldehyde 3-phosphate. Reaction R01015 (tpiA), as in step 1 of reaction sequence 1.
Step 6: D-Glyceraldehyde 3-phosphate <=> 3-Phospho-D-glyceroyl phosphate. Reaction R01061 (gapA1), as in step 2 of reaction sequence 1.
Step 7: 3-Phospho-D-glyceroyl phosphate <=> 3-Phospho-D-glycerate. Reaction R01512 (pgk), as in step 3 of reaction sequence 1.
Step 8: 3-Phospho-D-glycerate <=> 2-Phospho-D-glycerate. Reaction R01518 (gpmI), as in step 4 of reaction sequence 1.
Step 9: 2-Phospho-D-glycerate <=> Phosphoenolpyruvate. Reaction R00658 (eno), as in step 5 of reaction sequence 1.
Step 10: Phosphoenolpyruvate => Pyruvate. Reaction R00200 (pyk), as in step 6 of reaction sequence 1.

Reaction sequence 4 (genes listed for only part of it)
Step 1: Oxaloacetate => Phosphoenolpyruvate. ATP + Oxaloacetate <=> ADP + Phosphoenolpyruvate + CO2 (R00341, EC 4.1.1.49). Catalysed by phosphoenolpyruvate carboxykinase (ATP): BW727_100690.
Step 2: Phosphoenolpyruvate <=> 2-Phospho-D-glycerate. Reaction R00658 (eno), as in step 5 of reaction sequence 1.
Step 3: 2-Phospho-D-glycerate <=> 3-Phospho-D-glycerate. Reaction R01518 (gpmI), as in step 4 of reaction sequence 1.
Step 4: 3-Phospho-D-glycerate <=> 3-Phospho-D-glyceroyl phosphate. Reaction R01512 (pgk), as in step 3 of reaction sequence 1.
Step 5: 3-Phospho-D-glyceroyl phosphate <=> D-Glyceraldehyde 3-phosphate. Reaction R01061 (gapA1), as in step 2 of reaction sequence 1.
Step 6: D-Glyceraldehyde 3-phosphate <=> Glycerone phosphate. Reaction R01015 (tpiA), as in step 1 of reaction sequence 1.
Step 7: Glycerone phosphate + D-Glyceraldehyde 3-phosphate <=> D-Fructose 1,6-bisphosphate. Reaction R01068. No gene is listed for this step.
Step 8: D-Fructose 1,6-bisphosphate => D-Fructose 6-phosphate. D-Fructose 1,6-bisphosphate + H2O <=> D-Fructose 6-phosphate + Orthophosphate (R00762, EC 3.1.3.11). Catalysed by fructose-1,6-bisphosphatase III: fbp (BW727_101078).

Further reactions
  alpha-D-Glucose <=> beta-D-Glucose (R01602, EC 5.1.3.3). Catalysed by aldose 1-epimerase: mro (BW727_102057).
  beta-D-Glucose => beta-D-Glucose 6-phosphate. ATP + beta-D-Glucose <=> ADP + beta-D-Glucose 6-phosphate (R01600, EC 2.7.1.2). Catalysed by glucokinase: glcK, bglK_1.
  alpha-D-Glucose 6-phosphate <=> beta-D-Glucose 6-phosphate (R02739, EC 5.3.1.9). Catalysed by glucose-6-phosphate isomerase: pgi.
  alpha-D-Glucose 6-phosphate <=> beta-D-Fructose 6-phosphate (R02740, EC 5.3.1.9). Catalysed by glucose-6-phosphate isomerase: pgi.
  Pyruvate <=> Phosphoenolpyruvate. ATP + Pyruvate + Orthophosphate <=> AMP + Phosphoenolpyruvate + Diphosphate (R00206, EC 2.7.9.1). Catalysed by pyruvate, orthophosphate dikinase: ppdK (BW727_101000).
  Acetaldehyde <=> Acetate. Acetaldehyde + NAD+ + H2O <=> Acetate + NADH + H+ (R00710, EC 1.2.1.3). Catalysed by aldehyde dehydrogenase (NAD+): mdlD (BW727_101600).
  (S)-Lactate <=> Pyruvate. (S)-Lactate + NAD+ <=> Pyruvate + NADH + H+ (R00703, EC 1.1.1.27). Catalysed by L-lactate dehydrogenase: ldh (BW727_101485).
  Ethanol <=> Acetaldehyde. Ethanol + NAD+ <=> Acetaldehyde + NADH + H+ (R00754, EC 1.1.1.1). Catalysed by S-(hydroxymethyl)glutathione dehydrogenase / alcohol dehydrogenase: frmA (BW727_101169); acetaldehyde dehydrogenase / alcohol dehydrogenase: adhE_3 (BW727_100585); alcohol dehydrogenase, propanol-preferring: adhA (BW727_100867).
  D-Glucose 1-phosphate <=> alpha-D-Glucose 6-phosphate (R00959, EC 5.4.2.2). Catalysed by phosphoglucomutase: pgcA (BW727_100032).
  D-Glucose => alpha-D-Glucose 6-phosphate. Protein N(pi)-phospho-L-histidine + D-Glucose <=> Protein histidine + alpha-D-Glucose 6-phosphate (R02738, EC 2.7.1.199). Catalysed by sugar PTS system EIIA component: crr (BW727_101117); glucose PTS system EIICB or EIICBA component: ptsG_1 (BW727_101345); maltose/glucose PTS system EIICB component: malX (BW727_101151).
  Salicin => Salicin 6-phosphate. Protein N(pi)-phospho-L-histidine + Salicin <=> Protein histidine + Salicin 6-phosphate (R04394, EC 2.7.1.-). Catalysed by sugar PTS system EIIA component: crr.
  Salicin 6-phosphate => beta-D-Glucose 6-phosphate. Salicin 6-phosphate + H2O <=> Salicyl alcohol + beta-D-Glucose 6-phosphate (R05134, EC 3.2.1.86). Catalysed by 6-phospho-beta-glucosidase: bglH (BW727_100384), gmuD (BW727_101623).
  Arbutin => Arbutin 6-phosphate. Protein N(pi)-phospho-L-histidine + Arbutin <=> Protein histidine + Arbutin 6-phosphate (R05132, EC 2.7.1.-). Catalysed by sugar PTS system EIIA component: crr.
  Arbutin 6-phosphate => beta-D-Glucose 6-phosphate. Arbutin 6-phosphate + H2O <=> Hydroquinone + beta-D-Glucose 6-phosphate (R05133, EC 3.2.1.86). Catalysed by 6-phospho-beta-glucosidase: bglH, gmuD.

Name of this pathway: Glycolysis / Gluconeogenesis - Jeotgalibaca dankookensis
KEGG pathway jda00010
Class: Metabolism > Carbohydrate metabolism

Glycolysis is the process of converting glucose into pyruvate and generating small amounts of ATP (energy) and NADH (reducing power). It is a central pathway that produces important precursor metabolites: six-carbon compounds of glucose-6P and fructose-6P and three-carbon compounds of glycerone-P, glyceraldehyde-3P, glycerate-3P, phosphoenolpyruvate, and pyruvate. Acetyl-CoA, another important precursor metabolite, is produced by oxidative decarboxylation of pyruvate. When the enzyme genes of this pathway are examined in completely sequenced genomes, the reaction steps of three-carbon compounds from glycerone-P to pyruvate form a conserved core module, which is found in almost all organisms and which sometimes contains operon structures in bacterial genomes. Gluconeogenesis is a synthesis pathway of glucose from noncarbohydrate precursors. It is essentially a reversal of glycolysis with minor variations of alternative paths.

Modules complete in this genome
  Glycolysis, core module involving three-carbon compounds (M00002)
  Pyruvate oxidation, pyruvate => acetyl-CoA (M00307)
